Organism: Paenibacillus graminis. Proteins placed by automatic annotation (unreviewed entries).

Member: ribonucleoside-diphosphate reductase (EC 1.17.4.1). Genes: PGRAT_02720 (A0A089M0H6), PGRAT_02725 (A0A089M592)
  a 2'-deoxyribonucleoside 5'-diphosphate + [thioredoxin]-disulfide + H2O = a ribonucleoside 5'-diphosphate + [thioredoxin]-dithiol [RHEA:23252]

Pathway: DNA replication (genetic information processing) in Paenibacillus graminis.
